Organism: Angomonas deanei. Proteins placed by automatic annotation (unreviewed entries).

Other members. Genes: ADEAN_000634800 (A0A7G2CHM7)

Pathway: GDP-L-fucose biosynthesis via de novo pathway (nucleotide-sugar biosynthesis) in Angomonas deanei.
